Vancomycin resistance - Sediminibacterium planctonicum
KEGG pathway sedt01502
Organism: Sediminibacterium planctonicum (Prokaryotes > Bacteria > Bacteroidota > Sediminibacterium)
Derived from the reference map by orthology, which does not show that the pathway is active here.
Class: Human Diseases > Drug resistance: antimicrobial

## Genes
* ddl (TEGAF0_10220): D-alanine--D-alanine ligase [K01921; EC 6.3.2.4]
* TEGAF0_24670: bifunctional UDP-N-acetylmuramoyl-tripeptide:D-alanyl-D-alanine ligase/alanine racemase [K01798; EC 5.1.1.1, 6.3.2.10]
* murF (TEGAF0_25310): UDP-N-acetylmuramoyl-tripeptide--D-alanyl-D-alanine ligase [K01929; EC 6.3.2.10]
* mraY (TEGAF0_26340): phospho-N-acetylmuramoyl-pentapeptide-transferase [K01000; EC 2.7.8.13]
* murG (TEGAF0_26370): UDP-N-acetylglucosamine--N-acetylmuramyl-(pentapeptide) pyrophosphoryl-undecaprenol N-acetylglucosamine transferase [K02563; EC 2.4.1.227]
